Organism: Solanum tuberosum
Source: MapMan bin assignment (Mercator4 v7, UniTato)

Genes assigned to this bin (1):
- Soltu.DM.08G021940

MapMan bin: DNA damage response > DNA damage sensing and signalling > ATR pathway > ATR-ATRIP transducer kinase complex > kinase co-activator component *(ATRIP)
Identifier: 13.1.2.2.2
Parent bin: DNA damage response > DNA damage sensing and signalling > ATR pathway > ATR-ATRIP transducer kinase complex
